A KEGG organism pathway
Organism: Cronobacter universalis (Prokaryotes > Bacteria > Enterobacteria > Cronobacter)
Genes are placed on KEGG's reference pathway by orthology. The organism may not use every step.

Reaction sequence 1 (genes listed for only part of it):
Step 1: Tetrahydrofolate <=> 5,10-Methylenetetrahydrofolate. 5,10-Methylenetetrahydrofolate + Glycine + H2O <=> Tetrahydrofolate + L-Serine (R00945, EC 2.1.2.1). Catalysed by glycine hydroxymethyltransferase: AFK65_14760.
Step 2: 5,10-Methylenetetrahydrofolate <=> 5,10-Methenyltetrahydrofolate. 5,10-Methylenetetrahydrofolate + NADP+ <=> 5,10-Methenyltetrahydrofolate + NADPH (R01220, EC 1.5.1.5). Catalysed by methylenetetrahydrofolate dehydrogenase (NADP+) / methenyltetrahydrofolate cyclohydrolase: AFK65_05485.
Step 3: 5,10-Methenyltetrahydrofolate <=> 10-Formyltetrahydrofolate. 5,10-Methenyltetrahydrofolate + H2O <=> 10-Formyltetrahydrofolate + H+ (R01655, EC 3.5.4.9). Catalysed by methylenetetrahydrofolate dehydrogenase (NADP+) / methenyltetrahydrofolate cyclohydrolase: AFK65_05485.
Step 4: 10-Formyltetrahydrofolate <=> Tetrahydrofolate. Reaction R00943. No gene is listed for this step.

Further reactions:
  5-Methyltetrahydrofolate <=> Tetrahydrofolate. 5-Methyltetrahydrofolate + L-Homocysteine <=> Tetrahydrofolate + L-Methionine (R00946, EC 2.1.1.13). Catalysed by 5-methyltetrahydrofolate--homocysteine methyltransferase: metH (AFK65_17770).
  Tetrahydrofolate <=> 5,10-Methylenetetrahydrofolate. [Protein]-S8-aminomethyldihydrolipoyllysine + Tetrahydrofolate <=> Dihydrolipoylprotein + 5,10-Methylenetetrahydrofolate + Ammonia (R04125, EC 2.1.2.10). Catalysed by glycine cleavage system T protein (aminomethyltransferase): gcvT (AFK65_15980).
  5,10-Methylenetetrahydrofolate <=> Dihydrofolate. dUMP + 5,10-Methylenetetrahydrofolate <=> Dihydrofolate + dTMP (R02101, EC 2.1.1.45). Catalysed by thymidylate synthase: AFK65_15695.
  Dihydrofolate <=> Tetrahydrofolate. Tetrahydrofolate + NAD+ <=> Dihydrofolate + NADH + H+ (R00936, EC 1.5.1.3). Catalysed by dihydrofolate reductase: folA (AFK65_03400); dihydromonapterin reductase / dihydrofolate reductase: AFK65_09155.
  Dihydrofolate <=> Tetrahydrofolate. Tetrahydrofolate + NADP+ <=> Dihydrofolate + NADPH + H+ (R00939, EC 1.5.1.3). Catalysed by dihydrofolate reductase: folA; dihydromonapterin reductase / dihydrofolate reductase: AFK65_09155.
  5,10-Methylenetetrahydrofolate => 5-Methyltetrahydrofolate. 5-Methyltetrahydrofolate + NAD+ <=> 5,10-Methylenetetrahydrofolate + NADH + H+ (R07168, EC 1.5.1.54). Catalysed by methylenetetrahydrofolate reductase (NADH): metF (AFK65_00695).
  5,10-Methenyltetrahydrofolate => Folinic acid. Folinic acid <=> 5,10-Methenyltetrahydrofolate + H2O (R02300, EC 2.1.2.10). Catalysed by glycine cleavage system T protein (aminomethyltransferase): gcvT.
  Folinic acid => 5,10-Methenyltetrahydrofolate. ATP + Folinic acid + H+ <=> ADP + Orthophosphate + 5,10-Methenyltetrahydrofolate (R02301, EC 6.3.3.2). Catalysed by 5-formyltetrahydrofolate cyclo-ligase: AFK65_16010.
  5,10-Methenyltetrahydrofolate => Tetrahydrofolate. 5'-Phosphoribosylglycinamide + 5,10-Methenyltetrahydrofolate + H2O <=> 5'-Phosphoribosyl-N-formylglycinamide + Tetrahydrofolate (R04326, EC 2.1.2.2). Catalysed by phosphoribosylglycinamide formyltransferase 1: purN (AFK65_14525).
  10-Formyltetrahydrofolate => Tetrahydrofolate. 10-Formyltetrahydrofolate + H2O <=> Formate + Tetrahydrofolate (R00944, EC 3.5.1.10). Catalysed by formyltetrahydrofolate deformylase: AFK65_11270.
  10-Formyltetrahydrofolate => Tetrahydrofolate. L-Methionyl-tRNA + 10-Formyltetrahydrofolate <=> Tetrahydrofolate + N-Formylmethionyl-tRNA (R03940, EC 2.1.2.9). Catalysed by methionyl-tRNA formyltransferase: fmt (AFK65_17860).
  10-Formyltetrahydrofolate <=> Tetrahydrofolate. 10-Formyltetrahydrofolate + 5'-Phosphoribosylglycinamide <=> Tetrahydrofolate + 5'-Phosphoribosyl-N-formylglycinamide (R04325, EC 2.1.2.2). Catalysed by phosphoribosylglycinamide formyltransferase 1: purN.
  10-Formyltetrahydrofolate <=> Tetrahydrofolate. 10-Formyltetrahydrofolate + 1-(5'-Phosphoribosyl)-5-amino-4-imidazolecarboxamide <=> Tetrahydrofolate + 1-(5'-Phosphoribosyl)-5-formamido-4-imidazolecarboxamide (R04560, EC 2.1.2.3). Catalysed by phosphoribosylaminoimidazolecarboxamide formyltransferase / IMP cyclohydrolase: purH (AFK65_01695).
  Folate => Tetrahydrofolate. Tetrahydrofolate + 2 NAD+ <=> Folate + 2 NADH + 2 H+ (R00937, EC 1.5.1.3). Catalysed by dihydrofolate reductase: folA.
  Folate => Tetrahydrofolate. Tetrahydrofolate + 2 NADP+ <=> Folate + 2 NADPH + 2 H+ (R00940, EC 1.5.1.3). Catalysed by dihydrofolate reductase: folA.
  Folate <=> Dihydrofolate. Dihydrofolate + NAD+ <=> Folate + NADH + H+ (R02235, EC 1.5.1.3). Catalysed by dihydrofolate reductase: folA.
  Folate <=> Dihydrofolate. Dihydrofolate + NADP+ <=> Folate + NADPH + H+ (R02236, EC 1.5.1.3). Catalysed by dihydrofolate reductase: folA.

Compounds on the reference map, across all species:
Tetrahydrofolate; 5,10-Methylenetetrahydrofolate; 10-Formyltetrahydrofolate; Dihydrofolate; 5-Methyltetrahydrofolate; 5,10-Methenyltetrahydrofolate; Folate; 5-Formiminotetrahydrofolate; Folinic acid

The pathway described above: One carbon pool by folate - Cronobacter universalis
KEGG pathway cui00670
Class: Metabolism > Metabolism of cofactors and vitamins

Modules complete in this genome:
  Tetrahydrofolate biosynthesis, GTP => THF (M00126)
  Cysteine biosynthesis, homocysteine + serine => cysteine (M00338)
  Betaine biosynthesis, choline => betaine (M00555)
  Glycine cleavage system (M00621)

Related pathways:
  Folate biosynthesis
